urea degradation II

Organism: Zea mays Ki11
Source: MaizeGDB_E2P2_Ki11 E2P2 pathway table (computationally predicted pathway/genome database)

Identifier: PWY-5704
Pathway class: Urea Degradation
Evidence in the reference record: computational

Summary (from the reference record of this pathway):
Many organisms possess enzymes for the transformation of urea into ammonia and CO2. and urea carboxylase, respectively. urease catalyzes the ATP independent cleavage of the amide bonds of urea, forming ammonia and CO2 in a single step. Ureases have been described in plants, fungi, and bacteria, and have been extensively characterized. This enzyme is nickel dependent, and a number of accessory proteins are necessary for formation of the active enzyme [PMID 12896998, 17205208]. The enzyme is particularly important for the human pathogen Helicobacter pylori, which uses ammonia production by urease for raising the pH in its microenvironment, as well as for controlling the pH homeostasis within the cell [PMID 17464061]. In that organism, urease accounts for 10–15% of the total protein content of the cell [PMID 9155571]. The other route of urea conversion, catalyzed by urea carboxylase, has been reported for yeast, algae [PMID 5679987, 4556303, 6753831] and some bacteria [PMID 15090492]. It is described in urea degradation I.

Reactions in order:
1. 2 H+ + urea + H2O => 2 ammonium + CO2 (EC 3.5.1.5; UREASE-RXN)
   enzyme: urease, encoded by Zm00030ab118110, Zm00030ab162330

Genes (2): Zm00030ab118110, Zm00030ab162330
